Lipid IV(A) biosynthesis in Candidatus Photodesmus blepharonis

Class: Glycolipid biosynthesis. Proteins placed by automatic annotation (unreviewed entries).

Sub-pathway: lipid IV(A) from (3R)-3-hydroxytetradecanoyl-[acyl-carrier-protein] and UDP-N-acetyl-alpha-D-glucosamine
Step 1 of 6: acyl-[acyl-carrier-protein]--UDP-N-acetylglucosamine O-acyltransferase (EC 2.3.1.129). Genes: ipxA (CF67_14123, A0A084CNY6)
  a (3R)-hydroxyacyl-[ACP] + UDP-N-acetyl-alpha-D-glucosamine = a UDP-3-O-[(3R)-3-hydroxyacyl]-N-acetyl-alpha-D-glucosamine + holo-[ACP] [RHEA:67812]
Step 2 of 6: UDP-3-O-acyl-N-acetylglucosamine deacetylase (EC 3.5.1.108). Genes: ipxC (CF67_04131, A0A084CMV3)
  a UDP-3-O-[(3R)-3-hydroxyacyl]-N-acetyl-alpha-D-glucosamine + H2O = a UDP-3-O-[(3R)-3-hydroxyacyl]-alpha-D-glucosamine + acetate [RHEA:67816]
Step 4 of 6: UDP-2,3-diacylglucosamine diphosphatase (EC 3.6.1.54). Genes: ipxH (CF67_01106, A0A084CPN0)
  UDP-2-N,3-O-bis[(3R)-3-hydroxytetradecanoyl]-alpha-D-glucosamine + H2O = 2-N,3-O-bis[(3R)-3-hydroxytetradecanoyl]-alpha-D-glucosaminyl 1-phosphate + UMP + 2 H(+) [RHEA:25213]
Step 6 of 6: tetraacyldisaccharide 4'-kinase (EC 2.7.1.130). Genes: ipxK (CF67_04041, A0A084CMM7)
  a lipid A disaccharide + ATP = a lipid IVA + ADP + H(+) [RHEA:67840]
